FMN biosynthesis in Leishmania orientalis

Class: Cofactor biosynthesis. Proteins placed by automatic annotation (unreviewed entries).

Other members. Genes: LSCM4_01506 (A0A836KAG7)
